Male infertility
Sus scrofa pathway, WikiPathways WP4673
This pathway was inferred from Homo sapiens pathway WP4673.gpml (WP4673_r142471) with a 85.0% conversion rate.
Classified as: sperm; disease pathway; male infertility

Pathway(s) of genes involved in male infertility. The list of genes is derived from Krausz *et al.* and can be sorted in general (common) cell function, endocrine function and specific spermatogenic function.

How the pathway is wired:
- (DAZ3, DAZ1, DAZ4, DAZ2) binds interacts with different proteins that conctrol the translation of mRNAs of spermatogenesis associated proteins (PMID 30054974)
- DAZL -> DAZL (transcription/translation) (inhibited by Gentamicin, Amoxicillin; PMID 29925282)
- DAZL modifies DDX4 (PMID 16278232)
- DAZL binds PRM2 (PMID 16278232)
- DDX4 -> DDX4 (transcription/translation) (requires DAZL)
- PRM2 -> PRM2 (transcription/translation) (requires DAZL)
- PRM1 -> PRM1 (transcription/translation) (stimulated by YBX2; PMID 10100484)
- PRM1 binds DNA
- H2BFWT binds DNA
- PRM2 -> PRM2 (transcription/translation) (stimulated by YBX2; PMID 10100484)
- PRM2 binds DNA
- HIST1H4A + Butyryl-CoA modifies HIST1H4A + Coenzyme A (catalysed by CREBBP, EP300; PMID 17267393)
- PRM3 binds DNA
- CCNA1 -> CCNA1 (transcription/translation) (stimulated by BRDT; PMID 22922464)
- BRDT binds HIST1H4A (stimulated by HIST1H4A; this step inhibits Sperm specific gene expression; PMID 27105113)
- BRDT binds CCNT1:CCNK:CDK9:CCNT2 complex (this step stimulates Sperm specific gene expression; PMID 22922464)
- SEMG1 binds SEMG1:CLU:LTF:EPPIN complex (PMID 21936831)
- PRMT6 inhibits THBS1 (PMID 19509293)
- PRMT6 stimulates MMP2 (PMID 23380452)
- PRMT6 stimulates MMP9 (PMID 23380452)
- HIST3H3 modifies HIST3H3 (catalysed by PRMT6; PMID 16600869)
- HIST1H4A modifies HIST1H4A (catalysed by PRMT6; PMID 23380452)
- HMGA1 modifies HMGA1 (catalysed by PRMT6; PMID 23380452)
- POLB modifies POLB (catalysed by PRMT6; PMID 16600869)
- DNA synapsed chromosome axis (HORMAD1:HORMAD2 complex) leads to DNA synapsed chromosome axis (catalysed by TRIP13; PMID 19851446)
- DNA synapsed chromosome axis (HORMAD1:HORMAD2 complex) leads to HORMAD1 (catalysed by TRIP13; PMID 19851446)
- DNA synapsed chromosome axis (HORMAD1:HORMAD2 complex) leads to HORMAD2 (catalysed by TRIP13; PMID 19851446)
- MOV10L1 modifies piRNA precursor (PMID 25762440)
- piRNA precursor leads to piRNA
- piRNA leads to PIWIL; piRNA
- PIWIL; piRNA inhibits retrotransposons (PMID 29286006, 15817569)
- PIWIL1 modifies piRNA (PMID 29286006, 14615802)
- PIWIL2 modifies piRNA (PMID 29286006, 14615802)
- PIWIL3 modifies piRNA (PMID 29286006, 14615802)
- CTCFL -> CTCFL (transcription/translation) (stimulated by PRDM9; PMID 29072575)
- PIWIL4 modifies piRNA (PMID 29286006, 14615802)
- PRDM9 binds SPO11 (PMID 29072575, 16838012)
- PRDM9 binds CXXC1 (PMID 29072575)
- PRDM9 binds PRDM9 (PMID 29072575)
- CXXC1 binds IHO1 (PMID 28527011)
- IHO1 leads to HORMAD1 (PMID 28527011)
- HORMAD1 leads to IHO1 (PMID 28527011)
- VCX -> VCX (transcription/translation) (stimulated by PRDM9; PMID 29072575)
- NANOS1 -> NANOS1 (transcription/translation) (requires DND1; PMID 28870987)
- NANOS1 binds DDX20 (PMID 21800163)
- PUM2 binds DDX20 (PMID 21800163)

Also drawn, without a connecting line: BRDT; AR; ABCB1; NFE2L2; DAZL; ESR1; ABLIM1; NOS1; EPPIN; ESR2; AHR; NOS2; H2BFWT; INSR; AHRR; NOS3; HORMAD1; MSMB; APOB; NQO1; HORMAD2; SRD5A2; ARNTL (BMAL1); OR2W3 (LOC100626191); MOV10L1; ATM; PACRG; NANOS1; BCL2; PARP1; PIWIL1; BHMT; PEMT; PIWIL2; BRCA2; PEX10; PIWIL3; CAT; PMS2; PIWIL4; CDC42BPA; POLG; PRDM9; CHD2; PON1; PRM1; CLOCK; PON2; PRM2; CRISP2; PSAT1; PRMT6; CYP1A1; RAG1; REC8; CYP17A1; RFC1; SEPTIN12; CYP26B1; RGS9; SPATA17; ERCC1; SHMT1; SPO11; ERCC2; SIRPA (LOC100736623); STRA8; EPSTI1; SIRPG (LOC100736623); TEX15; ETV5; SLC16A7; TSSK4; FAS; SLC46A1; TSSK6; FASLG; SOD2; UBE2B; FOLH1B; SOD3; YBX2; GNAO1; SOX5; GPX1; TAS2R38; HLA-DRA (SLA-DRA); TCN2; KLK1; TMEM132E; LIG4; TNF; LRWD1; UBD; MAS1L; UBR2; MDM2; USP26; MLH1; USP8; MLH3; XPC; MSH4; XRCC2; MSH5; XRCC3; MTHFD1; XRCC4; MTHFR; XRCC5; MTR; KDM3A; MTRR; LOC203413

Members (134): SEPTIN12, ABCB1, ABLIM1, AHR, AHRR, APOB, AR, BMAL1, ATM, BCL2, BHMT, BRCA2, CAT, CDC42BPA, CHD2, CLOCK, CRISP2, CYP17A1, CYP1A1, CYP26B1, DAZL, EPPIN, EPSTI1, ERCC1, ERCC2, ESR1, ESR2, ETV5, FAS, FASLG, FOLH1B, GNAO1, GPX1, SLA-DRA, HORMAD1, HORMAD2, INSR, KLK1, LIG4, LRWD1, MDM2, MLH1, MLH3, MOV10L1, MSH4, MSH5, MSMB, MTHFD1, MTHFR, MTR, MTRR, NANOS1, NFE2L2, NOS1, NOS2, NOS3, NQO1, LOC100626191, PACRG, PARP1, PEMT, PEX10, PIWIL1, PIWIL2, PIWIL3, PIWIL4, PMS2, POLG, PON1, PON2, PRM1, PRM2, PRMT6, PSAT1, RAG1, REC8, RFC1, RGS9, SHMT1, LOC100736623, SLC16A7, SOD2, SOD3, SOX5, SPATA17, SPO11, SRD5A2, STRA8, TAS2R38, TCN2, TEX15, TMEM132E, TNF, TSSK4, TSSK6, UBD, UBE2B, UBR2, USP26, USP8, XPC, XRCC2, XRCC3, XRCC4, XRCC5, YBX2, POLB, SLC46A1, PRM3, DND1, MMP2, CREBBP, KDM3A, CCNT1, CCNK, CDK9, DDX4, HIST1H4A, PUM2, IHO1, CCNT2, CCNA1, CTCFL, AGO2, CLU, THBS1, LTF, CXXC1, DDX20, TRIP13, EP300, HMGA1, BRDT, MMP9

Compounds: Coenzyme A (HMDB0001423), Amoxicillin (HMDB0015193), Butyryl-CoA (CHEBI:15517), Gentamicin (CHEBI:17833)

Diagram labels: Pathways of genes involved in specific spermatogenic function; common cell function; Specific spermatogenic function; Endocrine function; DAZL; BRDT; H2BFWT a sperm cell specific histone; 1. Butyrylation of H4 by EP300 or CREBBP 2. Stimulates binding of butyrylated H4 to BRDT 3. Compelex of H4(Bu) and BRDT inhibits sperm cell development specific genes; PRM1-3 sperm specific histone like proteins; PRMT6; EPPIN; P-TEFb complex; HORMAD1 and HORMAD2; MOV10L1 binds piRNA precursors, unwinds them for further processing; REC8; PIWIL 1-4; PRDM9; NANOS1; microRNP 15S particle RNA-Induced Silencing Complex
Notes on components:
- SLC46A1: also known as PCFT1
- LOC203413: Locus without annotation yet
- KDM3A: Alternative name JMJD1A, in the article faulty as JMJDIA
- DDX4: MVH (mouse vasa homolog) - human VASA gene - DDX4 gene symbol
References:
- Hashemi MS et al. (2018) Among seven testis-specific molecular markers, SPEM1 appears to have a significant clinical value for prediction of sperm retrieval in azoospermic men. Andrology. PMID 30054974
- Ginter-Matuszewska B et al. (2011) NANOS1 and PUMILIO2 bind microRNA biogenesis factor GEMIN3, within chromatoid body in human germ cells. Histochem Cell Biol. PMID 21800163
- Karaman M et al. (2018) Amoxicillin and gentamicin antibiotics treatment adversely influence the fertility and morphology through decreasing the Dazl gene expression level and increasing the oxidative stress. Arch Physiol Biochem. PMID 29925282
- Altemose N et al. (2017) A map of human PRDM9 binding provides evidence for novel behaviors of PRDM9 and other zinc-finger proteins in meiosis. Elife. PMID 29072575
- Tekur S et al. (1999) Contrin, the human homologue of a germ-cell Y-box-binding protein: cloning, expression, and chromosomal localization. J Androl. PMID 10100484
- Gaucher J et al. (2012) Bromodomain-dependent stage-specific male genomeprogramming by Brdt. EMBO J. PMID 22922464
- Giebler M et al. (2018) AlteredPIWI-LIKE 1andPIWI-LIKE 2mRNA expression in ejaculated spermatozoa of men with impaired sperm characteristics. Asian J Androl. PMID 29286006
- Krausz C et al. (2015) Genetics of male infertility: from research to clinic. Reproduction. PMID 26447148
- Yan KS et al. (2003) Structure and conserved RNA binding of the PAZ domain. Nature. PMID 14615802
- Kalmykova AI et al. (2005) Argonaute protein PIWI controls mobilization of retrotransposons in the Drosophila male germline. Nucleic Acids Res. PMID 15817569
- Aguero T et al. (2017) Maternal Dead-end 1 promotes translation ofnanos1by binding the eIF3 complex. Development. PMID 28870987
- Wojtasz L et al. (2009) Mouse HORMAD1 and HORMAD2, two conserved meiotic chromosomal proteins, are depleted from synapsed chromosome axes with the help of TRIP13 AAA-ATPase. PLoS Genet. PMID 19851446
- Paasch U et al. (2011) Identification of increased amounts of eppin protein complex components in sperm cells of diabetic and obese individuals by difference gel electrophoresis. Mol Cell Proteomics. PMID 21525168
- El-Andaloussi N et al. (2006) Arginine methylation regulates DNA polymerase beta. Mol Cell. PMID 16600869
- Neale MJ et al. (2006) Clarifying the mechanics of DNA strand exchange in meiotic recombination. Nature. PMID 16838012
- Imai Y et al. (2017) The PRDM9 KRAB domain is required for meiosis and involved in protein interactions. Chromosoma. PMID 28527011
- Chen Y et al. (2007) Lysine propionylation and butyrylation are novel post-translational modifications in histones. Mol Cell Proteomics. PMID 17267393
- O'Rand MG et al. (2011) Functional studies of eppin. Biochem Soc Trans. PMID 21936831
- Michaud-Levesque J et al. (2009) Thrombospondin-1 is a transcriptional repression target of PRMT6. J Biol Chem. PMID 19509293
- Kim NH et al. (2013) PRMT6 overexpression upregulates TSP-1 and downregulates MMPs: its implication in motility and invasion. Biochem Biophys Res Commun. PMID 23380452
- Reynolds N et al. (2005) Dazl binds in vivo to specific transcripts and can regulate the pre-meiotic translation of Mvh in germ cells. Hum Mol Genet. PMID 16278232
- Goudarzi A et al. (2016) Dynamic Competing Histone H4 K5K8 Acetylation and Butyrylation Are Hallmarks of Highly Active Gene Promoters. Mol Cell. PMID 27105113
- Vourekas A et al. (2015) The RNA helicase MOV10L1 binds piRNA precursors to initiate piRNA processing. Genes Dev. PMID 25762440